A KEGG organism pathway
Organism: Methylocystis parvus (Prokaryotes > Bacteria > Alphaproteobacteria > Methylocystis)
Genes are placed on KEGG's reference pathway by orthology. The organism may not use every step.

Reactions
* Chloroacetic acid => Glycolate. Chloroacetic acid + H2O <=> Glycolate + Hydrochloric acid (R05287, EC 3.8.1.3). Catalysed by haloacetate dehalogenase: F7D14_06610.
* 2-Chloroethanol => Chloroacetaldehyde. 2-Chloroethanol + 2 Ferricytochrome cL <=> Chloroacetaldehyde + 2 Ferrocytochrome cL + 2 H+ (R09128, EC 1.1.2.7). Catalysed by methanol dehydrogenase (cytochrome c) subunit 1: F7D14_04035; methanol dehydrogenase (cytochrome c) subunit 2: F7D14_04020.
* trans-3-Chloro-2-propene-1-ol => trans-3-Chloroallyl aldehyde. trans-3-Chloro-2-propene-1-ol + NAD+ <=> trans-3-Chloroallyl aldehyde + NADH + H+ (R05233, EC 1.1.1.1). Catalysed by alcohol dehydrogenase, propanol-preferring: F7D14_02650.
* cis-3-Chloro-2-propene-1-ol => cis-3-Chloroallyl aldehyde. cis-3-Chloro-2-propene-1-ol + NAD+ <=> cis-3-Chloroallyl aldehyde + NADH + H+ (R05234, EC 1.1.1.1). Catalysed by alcohol dehydrogenase, propanol-preferring: F7D14_02650.
* Acetylene => Ethylene. Acetylene + Reduced ferredoxin + 2 H+ + ATP + H2O <=> Ethylene + Oxidized ferredoxin + ADP + Orthophosphate (R05496, EC 1.18.6.1). Catalysed by nitrogenase molybdenum-iron protein alpha chain: nifD (F7D14_19125); nitrogenase iron protein NifH: nifH (F7D14_08695), nifH (F7D14_19120); nitrogenase molybdenum-iron protein beta chain: nifK (F7D14_19130).

Compounds on the reference map, across all species
CO2; Acetyl-CoA; Glyoxylate; Formate; Formaldehyde; Acetaldehyde; Glycolate; Oxalate; 3-Oxopropanoate; CO; Ethylene glycol; Acetylene; Dichloromethane; Ethylene; Ethylene oxide; trans-1,3-Dichloropropene; cis-1,3-Dichloropropene; trans-3-Chloro-2-propene-1-ol; cis-3-Chloro-2-propene-1-ol; trans-3-Chloroallyl aldehyde; trans-3-Chloroacrylic acid; cis-3-Chloroacrylic acid; 1,2-Dichloroethane; 2-Chloroethanol; Chloroacetaldehyde; Chloroacetic acid; Tetrachloroethene; Trichloroethene; trans-1,2-Dichloroethene; cis-1,2-Dichloroethene; Vinyl chloride; Trichloroethanol; TCE epoxide; Dichloroacetate; Trichloroacetate; Chloral; cis-3-Chloroallyl aldehyde; 1,1,1-Trichloroethane; 1,1-Dichloroethane; Chloroethane; Chloroethylene oxide; 2-Hydroxyethyl-CoM; 2-Chloro-2-hydroxyethyl-CoM

The pathway described above: Chloroalkane and chloroalkene degradation - Methylocystis parvus
KEGG pathway mpar00625
Class: Metabolism > Xenobiotics biodegradation and metabolism

Related pathways
* Pyruvate metabolism; Glyoxylate and dicarboxylate metabolism; Methane metabolism
